KBase model GCF_000191585.1: Ubiquinone and other terpenoid-quinone biosynthesis
Organism: Methanobacterium lacus
11 reactions and 3 genes.
The model file names no subsystems; reactions are grouped by the subsystem or pathway that their identifiers have in BiGG, VMH, KEGG or MetaCyc, so a group may be only a fragment of its pathway.

- 2-Oxoglutarate + L-Tyrosine <-> L-Glutamate + p-hydroxyphenylpyruvate in the cytosol. L-Tyrosine:2-oxoglutarate aminotransferase (EC 2.6.1.1, 2.6.1.5, 2.6.1.57), encoded by (METBO_RS03010 and METBO_RS03630) or (METBO_RS03010 and hisC). KEGG R00734.
- SHCHC -> H2O + Succinylbenzoate in the cytosol. (1R,6R)-6-hydroxy-2-succinylcyclohexa-2,4-diene-1-carboxylate hydrolyase (2-succinylbenzoate-forming) (EC 4.2.1.113), no gene assigned. KEGG R04031.
- ATP + CoA + Succinylbenzoate -> PPi + AMP + H+ + Succinylbenzoyl-CoA in the cytosol. O-Succinylbenzoate:CoA ligase (AMP-forming) (EC 6.2.1.26), no gene assigned. KEGG R04030.
- Succinylbenzoyl-CoA -> CoA + 1-4-Dihydroxy-2-naphthoate in the cytosol. O-Succinylbenzoyl-CoA 1,4-dihydroxy-2-naphthoate-lyase (EC 4.1.3.36), no gene assigned. KEGG R04150.
- S-Adenosyl-L-methionine + 2-Octaprenyl-6-hydroxyphenol -> S-Adenosyl-homocysteine + H+ + 2-Octaprenyl-6-methoxyphenol in the cytosol. S-adenosyl-L-methionine:3-(all-trans-octaprenyl)benzene-1,2-diol 2-O-methyltransferase (EC 2.1.1.222), no gene assigned. KEGG R04988.
- 4-Hydroxybenzoate + Farnesylfarnesylgeraniol -> PPi + H+ + 3-Octaprenyl-4-hydroxybenzoate in the cytosol. all-trans-octaprenyl-diphosphate:4-hydroxybenzoate 3-octaprenyltransferase (EC 2.5.1.-, 2.5.1.39), no gene assigned. KEGG R05615.
- H+ + 3-Octaprenyl-4-hydroxybenzoate -> CO2 + 2-Octaprenylphenol in the cytosol. 3-octaprenyl-4-hydroxybenzoate carboxy-lyase (EC 4.1.1.-), no gene assigned. KEGG R04986.
- Chorismate -> Isochorismate in the cytosol. Chorismate hydroxymutase (EC 5.4.4.2, 5.4.99.6), no gene assigned. KEGG R01717.
- S-Adenosyl-L-methionine + 2-Octaprenyl-6-methoxy-1,4-benzoquinone -> S-Adenosyl-homocysteine + H+ + 2-Octaprenyl-3-methyl-6-methoxy-1,4-benzoquinone in the cytosol. rxn03397_c0 (EC 2.1.1.201), no gene assigned. KEGG R04990.
- NADPH + O2 + H+ + 2-Octaprenyl-3-methyl-6-methoxy-1,4-benzoquinone -> H2O + NADP + 2-Octaprenyl-3-methyl-5-hydroxy-6-methoxy-1,4-benzoquinone in the cytosol. 2-Octaprenyl-3-methyl-6-methoxy-1,4-benzoquinone ,NADPH2:oxygen oxidoreductase (EC 1.14.13.-), no gene assigned. KEGG R06146.
- S-Adenosyl-L-methionine + 2-Octaprenyl-3-methyl-5-hydroxy-6-methoxy-1,4-benzoquinone -> S-Adenosyl-homocysteine + H+ + Ubiquinone-8 in the cytosol. 3-demethylubiquinone-9 3-o-methyltransferase (EC 2.1.1.64), no gene assigned. KEGG R05614.

Genes: METBO_RS03010, METBO_RS03630, hisC